Organism: Idiomarina loihiensis L2TR, genome GCF_000008465.1 (Gammaproteobacteria); 1 of 4 orthologous groups of one pathway present.

- TamB, Autotransporter translocation and assembly protein TamB (COG2911): IL_RS09695 (WP_011235120.1, 1126 aa)
Not found in this genome: FhaC (COG2831), Hia (COG5295), EstA (COG5571)

Pathway or system: Type V secretion system.
